One subsystem of EMBL GEMs Yuhushiella deserti CGMCC 4 5579, a genome-scale metabolic model of Yuhushiella deserti CGMCC 4 5579: 20 reactions and 34 genes.
The model file names no subsystems; reactions are grouped by the subsystem or pathway that their identifiers have in BiGG, VMH, KEGG or MetaCyc, so a group may be only a fragment of its pathway.

- Ethanol + NADP+ <-> Acetaldehyde + H+ + NADPH in the cytosol. Alcohol dehydrogenase (ethanol, NADP) (EC 1.1.1.1, 1.1.1.184, 1.1.1.2), encoded by WP_092531378.1.
- D-Glycerate 2-phosphate <-> H2O + Phosphoenolpyruvate in the cytosol. Enolase (EC 4.2.1.11), encoded by WP_092529208.1.
- ADP + H+ + Phosphoenolpyruvate -> ATP + Pyruvate in the cytosol. Pyruvate kinase (EC 2.7.1.40), encoded by WP_092530760.1 or WP_092535592.1.
- L-Lactate + NAD+ <-> H+ + NADH + Pyruvate in the cytosol. L-lactate dehydrogenase (EC 1.1.1.27), encoded by WP_092526741.1.
- CoA + NAD+ + Pyruvate -> Acetyl-CoA + CO2 + NADH in the cytosol. Pyruvate dehydrogenase (EC 2.3.1.12), encoded by WP_092526561.1 and WP_092526683.1 and WP_092532029.1.
- ATP + H2O + Pyruvate -> AMP + 2 H+ + Phosphoenolpyruvate + Phosphate in the cytosol. Phosphoenolpyruvate synthase (EC 2.7.9.2), encoded by WP_092530632.1 or WP_092530635.1.
- Beta D glucose 6 phosphate <-> D-Fructose 6-phosphate in the cytosol. Glucose 6 phosphate isomerase (EC 5.3.1.9), encoded by WP_092533824.1.
- ATP + D-Fructose 6-phosphate -> ADP + D-Fructose 1,6-bisphosphate + H+ in the cytosol. Phosphofructokinase (EC 2.7.1.11), encoded by WP_092531468.1 or (WP_092528434.1 and WP_092530756.1).
- D-Fructose 1,6-bisphosphate <-> Dihydroxyacetone phosphate + Glyceraldehyde 3-phosphate in the cytosol. Fructose-bisphosphate aldolase (EC 4.1.2.13), encoded by WP_092527413.1 or WP_092530013.1.
- Dihydroxyacetone phosphate <-> Glyceraldehyde 3-phosphate in the cytosol. Triose-phosphate isomerase (EC 5.3.1.1), encoded by WP_092533432.1.
- Glyceraldehyde 3-phosphate + NAD+ + Phosphate <-> 3-Phospho-D-glyceroyl phosphate + H+ + NADH in the cytosol. Glyceraldehyde-3-phosphate dehydrogenase (EC 1.2.1.59), encoded by WP_092533436.1.
- 3-Phospho-D-glycerate + ATP <-> 3-Phospho-D-glyceroyl phosphate + ADP in the cytosol. Phosphoglycerate kinase (EC 2.7.2.3), encoded by WP_092533434.1.
- D-Fructose 1,6-bisphosphate + H2O -> D-Fructose 6-phosphate + Phosphate in the cytosol. Fructose-bisphosphatase (EC 3.1.3.11), encoded by WP_092529144.1.
- D-Glucose 6-phosphate <-> D-Fructose 6-phosphate in the cytosol. Glucose-6-phosphate isomerase (EC 5.3.1.9), encoded by WP_092533824.1.
- NAD+ + Dihydrolipolprotein -> H+ + NADH + Lipoylprotein in the cytosol. Glycine-cleavage complex (EC 1.8.1.4), encoded by WP_092536729.1 or (WP_092531076.1 and WP_092536125.1).
- Glycogen + Phosphate -> D-Glucose 1-phosphate in the cytosol. Glycogen phosphorylase, encoded by WP_092528930.1.
- GTP + Oxaloacetate -> CO2 + GDP + Phosphoenolpyruvate in the cytosol. PEPCK re (EC 4.1.1.32), encoded by WP_092530087.1.
- D-Glycerate 2-phosphate <-> 3-Phospho-D-glycerate in the cytosol. Phosphoglycerate mutase (EC 5.4.2.12), encoded by WP_092530888.1 or WP_092531229.1 or WP_092532305.1 or WP_092535676.1 or WP_092536548.1.
- D-Glucose 6-phosphate + H2O -> D-Glucose + Phosphate in the cytosol. Glucose-6-phosphate phosphatase (EC 3.1.3.9), encoded by WP_092533044.1.
- ATP + D-Glucose -> ADP + D-Glucose 6-phosphate + H+ in the cytosol. Hexokinase (D-glucose:ATP) (EC 2.7.1.2), encoded by WP_092526062.1 or WP_092530904.1 or WP_092536857.1.

Subsystem: Glycolysis / Gluconeogenesis